N-acetylneuraminate metabolism in Buphagus erythrorhynchus

Class: Amino-sugar metabolism. Proteins placed by automatic annotation (unreviewed entries).

Member: N-acylneuraminate cytidylyltransferase (EC 2.7.7.43). Genes: Cmas (BUPERY_R03585, A0A7L3GZE1)
  an N-acylneuraminate + CTP = a CMP-N-acyl-beta-neuraminate + diphosphate [RHEA:11344]
